# Protein modification > glycosylation > N-linked glycosylation > complex N-glycan maturation

Organism: Daucus carota
Source: MapMan bin assignment (PLAZA 5.0)

Protein modification > glycosylation > N-linked glycosylation > complex N-glycan maturation > class-I glucosidase I (2):
- DCAR_026468
- DCAR_031191

Protein modification > glycosylation > N-linked glycosylation > complex N-glycan maturation > alpha-1,4-fucosyltransferase (3):
- DCAR_001073
- DCAR_001074
- DCAR_011531

Protein modification > glycosylation > N-linked glycosylation > complex N-glycan maturation > class-II glucosidase II heterodimer (1):
DCAR_023822

Protein modification > glycosylation > N-linked glycosylation > complex N-glycan maturation > class-I alpha-mannosidase I (2):
- DCAR_016083
- DCAR_022619

Protein modification > glycosylation > N-linked glycosylation > complex N-glycan maturation > class-II alpha-mannosidase II (1):
- DCAR_011189

Protein modification > glycosylation > N-linked glycosylation > complex N-glycan maturation > N-acetylglucosamine transferase (GnT-I) (1):
- DCAR_026076

Protein modification > glycosylation > N-linked glycosylation > complex N-glycan maturation > N-acetylglucosaminyltransferase (GnT-II) (1):
DCAR_019683

Protein modification > glycosylation > N-linked glycosylation > complex N-glycan maturation > beta-1,2-xylosyltransferase (1):
- DCAR_016633

Protein modification > glycosylation > N-linked glycosylation > complex N-glycan maturation > alpha-1,3-fucosyltransferase (3):
- DCAR_022021
- DCAR_019244
- DCAR_029059

Protein modification > glycosylation > N-linked glycosylation > complex N-glycan maturation > beta-1,3-galactosyltransferase (3):
- DCAR_011094
- DCAR_031016
- DCAR_027416

Identifier: 18.1.1.6
Parent bin: Protein modification > glycosylation > N-linked glycosylation
Child terms with annotated genes: Protein modification > glycosylation > N-linked glycosylation > complex N-glycan maturation > class-I glucosidase I (2); Protein modification > glycosylation > N-linked glycosylation > complex N-glycan maturation > alpha-1,4-fucosyltransferase (3); Protein modification > glycosylation > N-linked glycosylation > complex N-glycan maturation > class-II glucosidase II heterodimer (1); Protein modification > glycosylation > N-linked glycosylation > complex N-glycan maturation > class-I alpha-mannosidase I (2); Protein modification > glycosylation > N-linked glycosylation > complex N-glycan maturation > class-II alpha-mannosidase II (1); Protein modification > glycosylation > N-linked glycosylation > complex N-glycan maturation > N-acetylglucosamine transferase (GnT-I) (1); Protein modification > glycosylation > N-linked glycosylation > complex N-glycan maturation > N-acetylglucosaminyltransferase (GnT-II) (1); Protein modification > glycosylation > N-linked glycosylation > complex N-glycan maturation > beta-1,2-xylosyltransferase (1); Protein modification > glycosylation > N-linked glycosylation > complex N-glycan maturation > alpha-1,3-fucosyltransferase (3); Protein modification > glycosylation > N-linked glycosylation > complex N-glycan maturation > beta-1,3-galactosyltransferase (3)
